Riboflavin biosynthesis in Mycobacterium haemophilum

Class: Cofactor biosynthesis. Proteins placed by automatic annotation (unreviewed entries).

Sub-pathway: 2-hydroxy-3-oxobutyl phosphate from D-ribulose 5-phosphate
Step 1 of 1: 3,4-dihydroxy-2-butanone-4-phosphate synthase (EC 4.1.99.12); GTP cyclohydrolase II (EC 3.5.4.25). Genes: ribBA (ABH38_17580, A0A0I9Z1U6)
  D-ribulose 5-phosphate = (2S)-2-hydroxy-3-oxobutyl phosphate + formate + H(+) [RHEA:18457]
  GTP + 4 H2O = 2,5-diamino-6-hydroxy-4-(5-phosphoribosylamino)-pyrimidine + formate + 2 phosphate + 3 H(+) [RHEA:23704]

Sub-pathway: 5-amino-6-(D-ribitylamino)uracil from GTP
Step 2 of 4: diaminohydroxyphosphoribosylaminopyrimidine deaminase (EC 3.5.4.26); 5-amino-6-(5-phosphoribosylamino)uracil reductase (EC 1.1.1.193). Genes: ABH38_17600 (A0A0I9UBZ0)
  2,5-diamino-6-hydroxy-4-(5-phosphoribosylamino)-pyrimidine + H2O + H(+) = 5-amino-6-(5-phospho-D-ribosylamino)uracil + NH4(+) [RHEA:21868]
  5-amino-6-(5-phospho-D-ribitylamino)uracil + NADP(+) = 5-amino-6-(5-phospho-D-ribosylamino)uracil + NADPH + H(+) [RHEA:17845]

Sub-pathway: riboflavin from 2-hydroxy-3-oxobutyl phosphate and 5-amino-6-(D-ribitylamino)uracil
Step 1 of 2: 6,7-dimethyl-8-ribityllumazine synthase (EC 2.5.1.78). Genes: ribH (ABH38_17575, A0A0I9TYM3)
  (2S)-2-hydroxy-3-oxobutyl phosphate + 5-amino-6-(D-ribitylamino)uracil = 6,7-dimethyl-8-(1-D-ribityl)lumazine + phosphate + 2 H2O + H(+) [RHEA:26152]
